Thecc1EG036364 targets
Theobroma cacao, PlantRegMap

Method: promoter scan with the factor's binding motif, no further support

Genes with the motif in their promoter (377):
Thecc1EG001217 Thecc1EG045396 Thecc1EG000814 Thecc1EG034602 Thecc1EG004817 Thecc1EG036484 Thecc1EG001945 Thecc1EG021648 Thecc1EG021253 Thecc1EG045882 Thecc1EG022711 Thecc1EG034455 Thecc1EG025066 Thecc1EG016405 Thecc1EG037878 Thecc1EG034957 Thecc1EG022192 Thecc1EG011750 Thecc1EG007000 Thecc1EG041912 Thecc1EG013887 Thecc1EG019686 Thecc1EG009328 Thecc1EG040791 Thecc1EG039657
Thecc1EG041076 Thecc1EG041417 Thecc1EG022976 Thecc1EG025547 Thecc1EG021382 Thecc1EG015909 Thecc1EG002875 Thecc1EG000219 Thecc1EG021627 Thecc1EG007877 Thecc1EG016556 Thecc1EG000761 Thecc1EG007145 Thecc1EG002874 Thecc1EG021554 Thecc1EG027894 Thecc1EG011892 Thecc1EG020829 Thecc1EG001245 Thecc1EG014944 Thecc1EG030805 Thecc1EG024514 Thecc1EG035621 Thecc1EG038650 Thecc1EG037034
Thecc1EG047017 Thecc1EG030374 Thecc1EG029411 Thecc1EG030036 Thecc1EG024237 Thecc1EG005062 Thecc1EG038806 Thecc1EG038931 Thecc1EG029205 Thecc1EG019519 Thecc1EG042664 Thecc1EG033921 Thecc1EG012833 Thecc1EG013886 Thecc1EG007569 Thecc1EG005034 Thecc1EG024415 Thecc1EG014475 Thecc1EG007890 Thecc1EG020634 Thecc1EG045473 Thecc1EG015766 Thecc1EG000916 Thecc1EG007827 Thecc1EG001008
Thecc1EG004323 Thecc1EG030170 Thecc1EG030252 Thecc1EG030426 Thecc1EG025002 Thecc1EG014978 Thecc1EG042767 Thecc1EG005038 Thecc1EG044056 Thecc1EG037879 Thecc1EG028986 Thecc1EG041094 Thecc1EG042929 Thecc1EG011803 Thecc1EG004901 Thecc1EG046382 Thecc1EG014050 Thecc1EG029117 Thecc1EG029874 Thecc1EG040312 Thecc1EG012332 Thecc1EG008719 Thecc1EG035064 Thecc1EG014631 Thecc1EG009888
Thecc1EG021030 Thecc1EG005409 Thecc1EG046760 Thecc1EG010136 Thecc1EG016095 Thecc1EG038713 Thecc1EG014613 Thecc1EG005718 Thecc1EG036849 Thecc1EG037033 Thecc1EG014610 Thecc1EG005270 Thecc1EG033468 Thecc1EG017149 Thecc1EG033225 Thecc1EG001664 Thecc1EG000310 Thecc1EG031098 Thecc1EG015054 Thecc1EG034159 Thecc1EG011823 Thecc1EG012474 Thecc1EG022984 Thecc1EG020354 Thecc1EG010029
Thecc1EG012687 Thecc1EG039636 Thecc1EG026793 Thecc1EG033836 Thecc1EG021731 Thecc1EG043510 Thecc1EG045761 Thecc1EG040493 Thecc1EG039880 Thecc1EG042828 Thecc1EG021303 Thecc1EG000161 Thecc1EG017488 Thecc1EG025492 Thecc1EG046800 Thecc1EG020739 Thecc1EG011434 Thecc1EG042548 Thecc1EG042471 Thecc1EG030195 Thecc1EG026854 Thecc1EG005782 Thecc1EG008688 Thecc1EG015810 Thecc1EG037707
Thecc1EG033948 Thecc1EG001785 Thecc1EG009512 Thecc1EG041688 Thecc1EG011446 Thecc1EG035825 Thecc1EG026786 Thecc1EG000672 Thecc1EG034356 Thecc1EG025493 Thecc1EG001351 Thecc1EG025933 Thecc1EG006870 Thecc1EG033530 Thecc1EG035658 Thecc1EG028996 Thecc1EG015571 Thecc1EG007568 Thecc1EG004746 Thecc1EG034286 Thecc1EG027335 Thecc1EG021016 Thecc1EG038179 Thecc1EG021988 Thecc1EG027303
Thecc1EG027643 Thecc1EG045888 Thecc1EG037911 Thecc1EG030302 Thecc1EG014698 Thecc1EG033381 Thecc1EG008409 Thecc1EG003749 Thecc1EG040664 Thecc1EG002907 Thecc1EG007630 Thecc1EG037022 Thecc1EG025323 Thecc1EG020864 Thecc1EG000590 Thecc1EG009109 Thecc1EG003148 Thecc1EG013857 Thecc1EG015996 Thecc1EG043216 Thecc1EG023881 Thecc1EG021485 Thecc1EG007115 Thecc1EG001270 Thecc1EG039979
Thecc1EG029761 Thecc1EG012331 Thecc1EG001269 Thecc1EG000671 Thecc1EG012848 Thecc1EG042544 Thecc1EG035660 Thecc1EG011844 Thecc1EG016246 Thecc1EG020888 Thecc1EG013885 Thecc1EG035824 Thecc1EG006537 Thecc1EG006893 Thecc1EG021647 Thecc1EG034995 Thecc1EG031991 Thecc1EG018379 Thecc1EG010305 Thecc1EG004447 Thecc1EG041715 Thecc1EG030945 Thecc1EG002393 Thecc1EG023050 Thecc1EG016794
Thecc1EG004095 Thecc1EG022306 Thecc1EG021527 Thecc1EG034628 Thecc1EG014749 Thecc1EG021233 Thecc1EG008767 Thecc1EG015231 Thecc1EG016740 Thecc1EG024705 Thecc1EG037198 Thecc1EG034486 Thecc1EG021369 Thecc1EG001744 Thecc1EG035580 Thecc1EG022235 Thecc1EG030413 Thecc1EG023711 Thecc1EG041606 Thecc1EG004851 Thecc1EG019651 Thecc1EG015306 Thecc1EG006835 Thecc1EG011231 Thecc1EG007986
Thecc1EG014392 Thecc1EG009498 Thecc1EG036398 Thecc1EG014866 Thecc1EG012841 Thecc1EG002588 Thecc1EG037725 Thecc1EG036242 Thecc1EG016891 Thecc1EG041768 Thecc1EG031619 Thecc1EG010955 Thecc1EG037358 Thecc1EG041092 Thecc1EG037654 Thecc1EG040725 Thecc1EG010868 Thecc1EG043180 Thecc1EG008494 Thecc1EG014743 Thecc1EG043617 Thecc1EG040320 Thecc1EG002545 Thecc1EG019841 Thecc1EG015650
Thecc1EG027049 Thecc1EG045902 Thecc1EG033847 Thecc1EG019668 Thecc1EG016186 Thecc1EG046955 Thecc1EG034407 Thecc1EG011698 Thecc1EG012902 Thecc1EG004047 Thecc1EG038324 Thecc1EG000384 Thecc1EG011895 Thecc1EG016158 Thecc1EG004300 Thecc1EG023358 Thecc1EG030993 Thecc1EG035017 Thecc1EG001757 Thecc1EG028260 Thecc1EG010230 Thecc1EG005408 Thecc1EG020332 Thecc1EG038279 Thecc1EG030739
Thecc1EG006264 Thecc1EG024147 Thecc1EG007247 Thecc1EG029823 Thecc1EG043533 Thecc1EG036904 Thecc1EG000673 Thecc1EG030005 Thecc1EG009592 Thecc1EG045457 Thecc1EG033875 Thecc1EG006789 Thecc1EG020308 Thecc1EG024982 Thecc1EG005687 Thecc1EG037604 Thecc1EG014102 Thecc1EG031716 Thecc1EG037357 Thecc1EG037425 Thecc1EG000229 Thecc1EG040993 Thecc1EG000271 Thecc1EG014544 Thecc1EG006268
Thecc1EG007244 Thecc1EG000744 Thecc1EG012243 Thecc1EG009023 Thecc1EG013779 Thecc1EG007056 Thecc1EG019022 Thecc1EG044276 Thecc1EG034357 Thecc1EG006876 Thecc1EG044428 Thecc1EG036019 Thecc1EG029790 Thecc1EG044260 Thecc1EG004488 Thecc1EG039262 Thecc1EG033905 Thecc1EG012387 Thecc1EG024328 Thecc1EG016403 Thecc1EG020837 Thecc1EG037396 Thecc1EG034160 Thecc1EG025677 Thecc1EG007473
Thecc1EG034157 Thecc1EG025843 Thecc1EG036845 Thecc1EG011174 Thecc1EG010825 Thecc1EG037427 Thecc1EG020290 Thecc1EG004731 Thecc1EG006274 Thecc1EG028262 Thecc1EG025234 Thecc1EG021903 Thecc1EG020612 Thecc1EG021486 Thecc1EG042500 Thecc1EG027423 Thecc1EG027122 Thecc1EG043509 Thecc1EG034727 Thecc1EG026518 Thecc1EG000383 Thecc1EG012385 Thecc1EG020269 Thecc1EG018692 Thecc1EG032498
Thecc1EG020738 Thecc1EG030744
